Organism: Gossypium hirsutum
Source: MapMan bin assignment (PLAZA 5.0)

Genes assigned to this bin (2):
- Gohir.A10G132000
- Gohir.D10G135000

MapMan bin: Secondary metabolism > terpenoids > carotenoid biosynthesis > carotenes > phytoene desaturase (PDS)
Identifier: 9.1.6.1.2
Parent bin: Secondary metabolism > terpenoids > carotenoid biosynthesis > carotenes
